AGORA2 Lactobacillus johnsonii ERR2221124: Vitamin B2 metabolism
Organism: Lactobacillus johnsonii ERR2221124
4 reactions and 6 genes.
Reactions are grouped by the subsystem they have in other AGORA2 strains.

1. Ferroxidase, EC 1.16.3.1
   4 Fe2+ + 4 H+ + O2 → 4 Fe3+ + 2 H2O  (cytoplasm)
   Genes: ERR2221124.contigs.RAST.CDS.512 or ERR2221124.contigs.RAST.CDS.1810
   MetaNetX MNXR2250

2. GTP diphosphokinase, EC 2.7.6.5
   ATP + GTP → AMP + Guanosine 3-diphosphate 5-triphosphate + H+  (cytoplasm)
   Genes: ERR2221124.contigs.RAST.CDS.856 or ERR2221124.contigs.RAST.CDS.1351 or ERR2221124.contigs.RAST.CDS.1785
   MetaNetX MNXR69192

3. Riboflavin Kinase, EC 2.7.1.26
   ATP + Riboflavin → ADP + FMN + H+  (cytoplasm)
   Genes: ERR2221124.contigs.RAST.CDS.962 and ERR2221124.contigs.RAST.CDS.962
   KEGG R00549; MetaNetX MNXR103429

4. FMN Adenylyltransferase, EC 2.7.7.2
   ATP + FMN + H+ → FAD + Diphosphate  (cytoplasm)
   Genes: ERR2221124.contigs.RAST.CDS.962 and ERR2221124.contigs.RAST.CDS.962
   Rhea 17240; KEGG R00161; MetaNetX MNXR95501